Glycolysis in Gemmata massiliana

Class: Carbohydrate degradation. Proteins placed by automatic annotation (unreviewed entries).

Sub-pathway: D-glyceraldehyde 3-phosphate and glycerone phosphate from D-glucose
Step 2 of 4: glucose-6-phosphate isomerase (EC 5.3.1.9). Genes: pgi (SOIL9_63350, A0A6P2CR62), pgi (SOIL9_54790, A0A6P2CVQ1)
  alpha-D-glucose 6-phosphate = beta-D-fructose 6-phosphate [RHEA:11816]
Step 3 of 4: diphosphate--fructose-6-phosphate 1-phosphotransferase (EC 2.7.1.90). Genes: pfp (SOIL9_10520, A0A6P2D8S7)
  beta-D-fructose 6-phosphate + diphosphate = beta-D-fructose 1,6-bisphosphate + phosphate + H(+) [RHEA:13613]

Sub-pathway: D-glyceraldehyde 3-phosphate from glycerone phosphate
Step 1 of 1: triose-phosphate isomerase (EC 5.3.1.1). Genes: tpiA (SOIL9_59720, A0A6P2CXB9)
  D-glyceraldehyde 3-phosphate = dihydroxyacetone phosphate [RHEA:18585]

Sub-pathway: pyruvate from D-glyceraldehyde 3-phosphate
Step 2 of 5: phosphoglycerate kinase (EC 2.7.2.3). Genes: pgk (SOIL9_11610, A0A6P2D6K4)
  (2R)-3-phosphoglycerate + ATP = (2R)-3-phospho-glyceroyl phosphate + ADP [RHEA:14801]
Step 4 of 5: phosphopyruvate hydratase (EC 4.2.1.11). Genes: eno (SOIL9_22170, A0A6P2D3Q2)
  (2R)-2-phosphoglycerate = phosphoenolpyruvate + H2O [RHEA:10164]
Step 5 of 5: pyruvate kinase (EC 2.7.1.40). Genes: SOIL9_58040 (A0A6P2CXK5)
  pyruvate + ATP = phosphoenolpyruvate + ADP + H(+) [RHEA:18157]
